Organism: Galdieria sulphuraria
Source: MapMan bin assignment (Mercator4 X4, Ensembl Plants 39)

Genes assigned to this bin (1):
- Gasu_56650 (transcription initiation factor IIF beta subunit (TFIIF-beta) family protein)

MapMan bin: RNA biosynthesis > RNA polymerase II-dependent transcription > pre-initiation complex > TFIIf basal transcription factor complex > beta subunit
Identifier: 15.3.2.5.2
Parent bin: RNA biosynthesis > RNA polymerase II-dependent transcription > pre-initiation complex > TFIIf basal transcription factor complex
